Organism: Prasinoderma coloniale
Source: MapMan bin assignment (PLAZA 5.0)

Genes assigned to this bin (1):
- PRCOL_00003493

MapMan bin: Coenzyme metabolism > coenzyme A biosynthesis > phosphopantothenoylcysteine synthetase
Identifier: 7.4.3
Parent bin: Coenzyme metabolism > coenzyme A biosynthesis
